# Nucleotide excision repair - Neoarius graeffei (lesser salmon catfish)
KEGG pathway ngra03420
Organism: Neoarius graeffei (lesser salmon catfish) (Eukaryotes > Animals > Fishes > Siluriformes)
The steps and any description are KEGG's general ones. This genome's genes are matched to them by orthology.
Class: Genetic Information Processing > Replication and repair

Nucleotide excision repair (NER) is a mechanism to recognize and repair bulky DNA damage caused by compounds, environmental carcinogens, and exposure to UV-light. In humans hereditary defects in the NER pathway are linked to at least three diseases: xeroderma pigmentosum (XP), Cockayne syndrome (CS), and trichothiodystrophy (TTD). The repair of damaged DNA involves at least 30 polypeptides within two different sub-pathways of NER known as transcription-coupled repair (TCR-NER) and global genome repair (GGR-NER). TCR refers to the expedited repair of lesions located in the actively transcribed strand of genes by RNA polymerase II (RNAP II). In GGR-NER the first step of damage recognition involves XPC-hHR23B complex together with XPE complex (in prokaryotes, uvrAB complex). The following steps of GGR-NER and TCR-NER are similar.

Genes:
* cdk7 (132872271): (RefSeq) cyclin-dependent kinase 7 isoform X1 [K02202; EC 2.7.11.22, 2.7.11.23]
* pole (132872532): (RefSeq) DNA polymerase epsilon catalytic subunit A [K02324; EC 2.7.7.7]
* pole2 (132894275): (RefSeq) LOW QUALITY PROTEIN: DNA polymerase epsilon subunit 2 [K02325; EC 2.7.7.7]
* pole3 (132876061): (RefSeq) DNA polymerase epsilon subunit 3 [K02326; EC 2.7.7.7]
* pold1 (132868785): (RefSeq) DNA polymerase delta catalytic subunit [K02327; EC 2.7.7.7]
* pold2 (132892751): DNA polymerase delta subunit 2 [K02328]
* polr2a (132897935): (RefSeq) DNA-directed RNA polymerase II subunit RPB1 [K03006; EC 2.7.7.6]
* polr2j (132875921): DNA-directed RNA polymerase II subunit RPB11 [K03008]
* polr2k (132900355): DNA-directed RNA polymerases I, II, and III subunit RPABC4 [K03009]
* polr2b (132868288): (RefSeq) DNA-directed RNA polymerase II subunit RPB2 [K03010; EC 2.7.7.6]
* polr2c (132890915): DNA-directed RNA polymerase II subunit RPB3 [K03011]
* polr2d (132876159): DNA-directed RNA polymerase II subunit RPB4 [K03012]
* polr2ea (132871791): DNA-directed RNA polymerases I, II, and III subunit RPABC1 [K03013]
* polr2g (132890197): DNA-directed RNA polymerase II subunit RPB7 [K03015]
* polr2h (132898817): DNA-directed RNA polymerases I, II, and III subunit RPABC3 [K03016]
* polr2i (132887406): DNA-directed RNA polymerase II subunit RPB9 [K03017]
* gtf2h1 (132881727): transcription initiation factor TFIIH subunit 1 [K03141]
* gtf2h2 (132872918): transcription initiation factor TFIIH subunit 2 [K03142]
* gtf2h3 (132872666): transcription initiation factor TFIIH subunit 3 [K03143]
* gtf2h4 (132870794): transcription initiation factor TFIIH subunit 4 [K03144]
* pold3 (132895436): DNA polymerase delta subunit 3 [K03504]
* pold4 (132888753): DNA polymerase delta subunit 4 [K03505]
* pole4 (132899605): (RefSeq) DNA polymerase epsilon subunit 4 [K03506; EC 2.7.7.7]
* rbx1 (132870575): (RefSeq) E3 ubiquitin-protein ligase RBX1 [K03868; EC 2.3.2.32]
* pcna (132873095): proliferating cell nuclear antigen [K04802]
* ccnh (132872331): cyclin H [K06634]
* rpa1 (132901544): replication factor A1 [K07466]
* ercc8 (132893306): DNA excision repair protein ERCC-8 [K10570]
* cul4a (132866092): cullin 4 [K10609]
* cul4b (132890644): cullin 4 [K10609]
* ddb1 (132887684): DNA damage-binding protein 1 [K10610]
* 132870863: replication factor A2 [K10739]
* rpa2 (132886929): replication factor A2 [K10739]
* rpa3 (132870770): replication factor A3 [K10740]
* lig1 (132871652): (RefSeq) DNA ligase 1 isoform X1 [K10747; EC 6.5.1.1, 6.5.1.6, 6.5.1.7]
* rfc1 (132883199): replication factor C subunit 1 [K10754]
* rfc2 (132895486): replication factor C subunit 2/4 [K10755]
* rfc4 (132899174): replication factor C subunit 2/4 [K10755]
* rfc5 (132872537): replication factor C subunit 3/5 [K10756]
* rfc3 (132873032): replication factor C subunit 3/5 [K10756]
* xpc (132893255): xeroderma pigmentosum group C-complementing protein [K10838]
* rad23b (132895423): UV excision repair protein RAD23 [K10839]
* rad23ab (132899439): UV excision repair protein RAD23 [K10839]
* cetn4 (132881993): centrin-2 [K10840]
* cetn2 (132890538): centrin-2 [K10840]
* ercc6 (132889440): DNA excision repair protein ERCC-6 [K10841]
* mnat1 (132888527): CDK-activating kinase assembly factor MAT1 [K10842]
* ercc3 (132884806): (RefSeq) general transcription and DNA repair factor IIH helicase subunit XPB isoform X1 [K10843; EC 5.6.2.4]
* ercc2 (132901493): (RefSeq) general transcription and DNA repair factor IIH helicase subunit XPD [K10844; EC 5.6.2.3]
* gtf2h5 (132883129): TFIIH basal transcription factor complex TTD-A subunit [K10845]
* ercc5 (132866078): DNA excision repair protein ERCC-5 [K10846]
* xpa (132883317): DNA-repair protein complementing XP-A cells [K10847]
* ercc4 (132898223): DNA excision repair protein ERCC-4 [K10848; EC 3.1.-.-]
* ercc1 (132891675): DNA excision repair protein ERCC-1 [K10849]
* polr2m (132874935): DNA-directed RNA polymerase II subunit GRINL1A [K21987]
* uvssa (132890529): UV-stimulated scaffold protein A [K23720]
